Organism: Methylosinus trichosporium OB3b. Proteins placed by automatic annotation (unreviewed entries).

Member: anhydro-N-acetylmuramic acid kinase (EC 2.7.1.170). Genes: anmK (CQW49_01435, A0A2D2CVJ2)
  1,6-anhydro-N-acetyl-beta-muramate + ATP + H2O = N-acetyl-D-muramate 6-phosphate + ADP + H(+) [RHEA:24952]

Pathway: 1,6-anhydro-N-acetylmuramate degradation (amino-sugar metabolism) in Methylosinus trichosporium OB3b.
